# Solute transport > primary active transport > V-type ATPase complex > peripheral V1 subcomplex > subunit C

Organism: Chlamydomonas reinhardtii
Source: MapMan bin assignment (PLAZA 5.0)

Genes assigned to this bin (1):
- CHLRE_06g250250v5 (uncharacterized protein)

Identifier: 24.1.1.2.3
Parent bin: Solute transport > primary active transport > V-type ATPase complex > peripheral V1 subcomplex
